# Dennd2a
Organism: Rattus norvegicus (translated from human by orthology)
Evidence: text mining, prediction, high-throughput screens or automatic expansion of pathway diagrams; not curated as such by hand
Identifier: D3ZLQ1

Text-mined or predicted regulation:
- Transcription factors without a cited paper, each regulates transcription of Dennd2a: A0A8I5ZMQ8, Egr1, Foxp1, Gata3, Hnf4a, Tfap2c, Zfp263 [PAZAR, DoRothEA confidence D]; A6HL66, A6I0N3, B0BMU5, Terf2 [ReMap, DoRothEA confidence D]; Esr1 [ARACNe-GTEx, PAZAR, DoRothEA confidence D]; Foxo1 [HOCOMOCO, JASPAR, ReMap, DoRothEA confidence C]; Mitf [HOCOMOCO, JASPAR, PAZAR, ReMap, DoRothEA confidence B]